One subsystem of cokagem C.okamuranus carotenoid curated, a genome-scale metabolic model of Cladosiphon okamuranus: 14 reactions and 23 genes.

1. DP-Man:Man3GlcNAc2-PP-dolichol α-1,2-mannosyltransferase
   α-D-Man-(1→3)-[α-D-Man-(1→6)]-α-D-Man-(1→4)-β-D-GlcNAc-(1→4)-α-D-GlcNAc-diphosphodolichol + 2 GDP-α-D-mannose → α-D-Man-(1→2)-α-D-Man-(1→2)-α-D-Man-(1→3)-[α-D-Man-(1→6)]-β-D-Man-(1→4)-β-D-GlcNAc-(1→4)-α-D-GlcNAc-diphosphodolichol + 2 GDP + 2 H+  (cytosol)
   Genes: (g7440.t1) or (g7440.t2)

2. dolichyl-P-Man:Man5GlcNAc2-PP-dolichol α-1,3-mannosyltransferase
   a dolichyl β-D-mannosyl phosphate + α-D-Man-(1→2)-α-D-Man-(1→2)-α-D-Man-(1→3)-[α-D-Man-(1→6)]-β-D-Man-(1→4)-β-D-GlcNAc-(1→4)-α-D-GlcNAc-diphosphodolichol → H+ + α-D-Man-(1→2)-α-D-Man-(1→2)-α-D-Man-(1→3)-[α-D-Man-(1→3)-α-D-Man-(1→6)]-β-D-Man-(1→4)-β-D-GlcNAc-(1→4)-α-D-GlcNAc-diphosphodolichol + a dolichyl phosphate  (cytosol)
   Genes: g11715.t1

3. (mannosyl)6-(N-acetylglucosaminyl)2-diphosphodolichol:dolichyl β-D-mannosyl phosphate mannosyl transferase
   a dolichyl β-D-mannosyl phosphate + α-D-Man-(1→2)-α-D-Man-(1→2)-α-D-Man-(1→3)-[α-D-Man-(1→3)-α-D-Man-(1→6)]-β-D-Man-(1→4)-β-D-GlcNAc-(1→4)-α-D-GlcNAc-diphosphodolichol → α-D-Man-(1→2)-α-D-Man-(1→2)-α-D-Man-(1→3)-[α-D-Man-(1→2)-α-D-Man-(1→3)-α-D-Man-(1→6)]-β-D-Man-(1→4)-β-D-GlcNAc-(1→4)-α-D-GlcNAc-diphosphodolichol + a dolichyl phosphate + H+  (cytosol)
   Genes: (g11715.t1) or (g12861.t1)

4. dolichyl-P-Man:Man7GlcNAc2-PP-dolichol α-1,6-mannosyltransferase
   α-D-Man-(1→2)-α-D-Man-(1→2)-α-D-Man-(1→3)-[α-D-Man-(1→2)-α-D-Man-(1→3)-α-D-Man-(1→6)]-β-D-Man-(1→4)-β-D-GlcNAc-(1→4)-α-D-GlcNAc-diphosphodolichol + a dolichyl β-D-mannosyl phosphate → α-D-Man-a-(1→2)-α-D-Man-(1→2)-α-D-Man-(1→3)-[α-D-Man-(1→2)-α-D-Man-(1→3)-[α-D-Man-(1→6)]-α-D-Man-(1→6)]-β-D-Man-(1→4)-β-D-GlcNAc-(1→4)-α-D-GlcNAc-diphosphodolichol + H+ + a dolichyl phosphate  (cytosol)
   Genes: (g11715.t1) or (g13866.t1) or (g13866.t2)

5. (mannosyl)8-(N-acetylglucosaminyl)2-diphosphodolichol:dolichyl β-D-mannosyl phosphate mannosyl transferase
   a dolichyl β-D-mannosyl phosphate + α-D-Man-a-(1→2)-α-D-Man-(1→2)-α-D-Man-(1→3)-[α-D-Man-(1→2)-α-D-Man-(1→3)-[α-D-Man-(1→6)]-α-D-Man-(1→6)]-β-D-Man-(1→4)-β-D-GlcNAc-(1→4)-α-D-GlcNAc-diphosphodolichol → H+ + α-D-Man-(1→2)-α-D-Man-(1→2)-α-D-Man-(1→3)-[α-D-Man-(1→2)-α-D-Man-(1→3)-[α-D-Man-(1→2)-α-D-Man-(1→6)]-α-D-Man-(1→6)]-β-D-Man-(1→4)-β-D-GlcNAc-(1→4)-α-D-GlcNAc-diphosphodolichol + a dolichyl phosphate  (cytosol)
   Genes: (g11715.t1) or (g12861.t1)

6. dolichyl pyrophosphate Man9GlcNAc2 alpha-1,3-glucosyltransferase
   a dolichyl β-D-glucosyl phosphate + α-D-Man-(1→2)-α-D-Man-(1→2)-α-D-Man-(1→3)-[α-D-Man-(1→2)-α-D-Man-(1→3)-[α-D-Man-(1→2)-α-D-Man-(1→6)]-α-D-Man-(1→6)]-β-D-Man-(1→4)-β-D-GlcNAc-(1→4)-α-D-GlcNAc-diphosphodolichol → α-D-Glc-(1→3)-α-D-Man-(1→2)-α-D-Man-(1→2)-α-D-Man-(1→3)-[α-D-Man-(1→2)-α-D-Man-(1→3)-[α-D-Man-(1→2)-α-D-Man-(1→6)]-α-D-Man-(1→6)]-β-D-Man-(1→4)-β-D-GlcNAc-(1→4)-α-D-GlcNAc-diphosphodolichol + H+ + a dolichyl phosphate  (cytosol)
   Genes: (g9796.t1) or (g9796.t2) or (g10501.t1)

7. dolichyl-P-Glc:Glc1Man2GlcNAc2-PPdolichol α-1,3-glucosyltransferase
   a dolichyl β-D-glucosyl phosphate + α-D-Glc-(1→3)-α-D-Man-(1→2)-α-D-Man-(1→2)-α-D-Man-(1→3)-[α-D-Man-(1→2)-α-D-Man-(1→3)-[α-D-Man-(1→2)-α-D-Man-(1→6)]-α-D-Man-(1→6)]-β-D-Man-(1→4)-β-D-GlcNAc-(1→4)-α-D-GlcNAc-diphosphodolichol → H+ + α-D-Glc-(1→3)-α-D-Glc-(1→3)-α-D-Man-(1→2)-α-D-Man-(1→2)-α-D-Man-(1→3)-[α-D-Man-(1→2)-α-D-Man-(1→3)-[α-D-Man-(1→2)-α-D-Man-(1→6)]-α-D-Man-(1→6)]-β-D-Man-(1→4)-β-D-GlcNAc-(1→4)-α-D-GlcNAc-diphosphodolichol + a dolichyl phosphate  (cytosol)
   Genes: (g9796.t1) or (g9796.t2)

8. dolichyl-P-Glc:Glc2Man9GlcNAc2-PP-dolichol α-1,2-glucosyltransferase
   a dolichyl β-D-glucosyl phosphate + α-D-Glc-(1→3)-α-D-Glc-(1→3)-α-D-Man-(1→2)-α-D-Man-(1→2)-α-D-Man-(1→3)-[α-D-Man-(1→2)-α-D-Man-(1→3)-[α-D-Man-(1→2)-α-D-Man-(1→6)]-α-D-Man-(1→6)]-β-D-Man-(1→4)-β-D-GlcNAc-(1→4)-α-D-GlcNAc-diphosphodolichol → a dolichyl phosphate + H+ + α-D-Glc-(1→2)-α-D-Glc-(1→3)-α-D-Glc-(1→3)-α-D-Man-(1→2)-α-D-Man-(1→2)-α-D-Man-(1→3)-[α-D-Man-(1→2)-α-D-Man-(1→3)-[α-D-Man-(1→2)-α-D-Man-(1→6)]-α-D-Man-(1→6)]-β-D-Man-(1→4)-β-D-GlcNAc-(1→4)-α-D-GlcNAc-diphosphodolichol  (cytosol)
   Genes: (g10826.t1) or (g10818.t1) or (g15807.t1)

9. dolichyl-diphospho-oligosaccharide-protein glycosyltransferase
   α-D-Glc-(1→2)-α-D-Glc-(1→3)-α-D-Glc-(1→3)-α-D-Man-(1→2)-α-D-Man-(1→2)-α-D-Man-(1→3)-[α-D-Man-(1→2)-α-D-Man-(1→3)-[α-D-Man-(1→2)-α-D-Man-(1→6)]-α-D-Man-(1→6)]-β-D-Man-(1→4)-β-D-GlcNAc-(1→4)-α-D-GlcNAc-diphosphodolichol + a [protein]-L-asparagine → a dolichyl diphosphate + Glc3Man9GlcNAc2-[protein] + H+  (cytosol)
   Genes: (g3388.t1) or (g13128.t1) or (g9276.t1) or (g11439.t2) or (g11439.t1)

10. UDP-glucose:dolichyl-phosphate glucosyltransferase
   UDP-α-D-glucose + a dolichyl phosphate → a dolichyl β-D-glucosyl phosphate + UDP  (cytosol)
   Genes: g11500.t1

11. dolichol phosphate mannose synthase
   a dolichyl phosphate + GDP-α-D-mannose → a dolichyl β-D-mannosyl phosphate + GDP  (cytosol)
   Genes: (g6816.t1) or (g11500.t1)

12. UDP-N-acetylglucosamine—dolichyl-phosphate N-acetylglucosaminephosphotransferase
   UDP-N-acetyl-α-D-glucosamine + a dolichyl phosphate → UMP + N-acetyl-α-D-glucosaminyl-diphosphodolichol  (cytosol)
   Genes: g11079.t1

13. N-acetylglucosaminyldiphosphodolichol N-acetylglucosaminyltransferase
   N-acetyl-α-D-glucosaminyl-diphosphodolichol + UDP-N-acetyl-α-D-glucosamine → UDP + H+ + N-acetyl-β-D-glucosaminyl-(1→4)-N-acetyl-α-D-glucosaminyl-diphosphodolichol  (cytosol)
   Genes: (g12344.t1) or (g11655.t1)

14. chitobiosyldiphosphodolichol β-mannosyltransferase
   GDP-α-D-mannose + N-acetyl-β-D-glucosaminyl-(1→4)-N-acetyl-α-D-glucosaminyl-diphosphodolichol → GDP + β-D-Man-(1→4)-β-D-GlcNAc-(1→4)-α-D-GlcNAc-diphosphodolichol + H+  (cytosol)
   Genes: g9665.t1

Subsystem: protein N-glycosylation initial phase (eukaryotic)